Pectin degradation in Pedobacter chitinilyticus

Class: Glycan metabolism. Proteins placed by automatic annotation (unreviewed entries).

Sub-pathway: 2-dehydro-3-deoxy-D-gluconate from pectin
Step 1 of 5: pectinesterase (EC 3.1.1.11). Genes: DPV69_04120 (A0A3S3Q154), DPV69_04125 (A0A3S3SX09)
  [(1->4)-alpha-D-galacturonosyl methyl ester](n) + n H2O = [(1->4)-alpha-D-galacturonosyl](n) + n methanol + n H(+) [RHEA:22380]
Step 4 of 5: 5-dehydro-4-deoxy-D-glucuronate isomerase (EC 5.3.1.17). Genes: kduI (DPV69_05285, A0A451GD30)
  5-dehydro-4-deoxy-D-glucuronate = 3-deoxy-D-glycero-2,5-hexodiulosonate [RHEA:23896]
